Xylene degradation - Microbacterium arborescens
KEGG pathway mark00622
Organism: Microbacterium arborescens (Prokaryotes > Bacteria > Actinomycetota > Microbacterium)
The steps and any description are KEGG's general ones. This genome's genes are matched to them by orthology.
Class: Metabolism > Xenobiotics biodegradation and metabolism

Reactions:
* 4-Methylbenzyl alcohol => p-Tolualdehyde. 4-Methylbenzyl alcohol + NAD+ <=> p-Tolualdehyde + NADH + H+ (R05282, EC 1.1.1.90). Catalysed by aryl-alcohol dehydrogenase: QUC20_11190.
* 2-Methylbenzyl alcohol => 2-Methylbenzaldehyde. 2-Methylbenzyl alcohol + NAD+ <=> 2-Methylbenzaldehyde + NADH + H+ (R05348, EC 1.1.1.90). Catalysed by aryl-alcohol dehydrogenase: QUC20_11190.
* 3-Methylbenzyl alcohol => 3-Methylbenzaldehyde. 3-Methylbenzyl alcohol + NAD+ <=> 3-Methylbenzaldehyde + NADH + H+ (R05347, EC 1.1.1.90). Catalysed by aryl-alcohol dehydrogenase: QUC20_11190.
* 4-Methylcatechol => 2-Hydroxy-5-methyl-cis,cis-muconic semialdehyde. 4-Methylcatechol + Oxygen <=> 2-Hydroxy-5-methyl-cis,cis-muconic semialdehyde (R05295, EC 1.13.11.2). Catalysed by catechol 2,3-dioxygenase: QUC20_00800.
* 2,3-Dihydroxytoluene => 2-Hydroxy-6-keto-2,4-heptadienoate. 2,3-Dihydroxytoluene + Oxygen <=> 2-Hydroxy-6-keto-2,4-heptadienoate (R04089, EC 1.13.11.2). Catalysed by catechol 2,3-dioxygenase: QUC20_00800.
